Brassinosteroid biosynthesis in Vitis vinifera

Class: Plant hormone biosynthesis. Proteins placed by automatic annotation (unreviewed entries).

Other members. Genes: VIT_08s0007g01760 (A0ACM8QLA2)
